Chorismate biosynthesis in Catenulispora acidiphila DSM 44928

Class: Metabolic intermediate biosynthesis. Proteins placed by automatic annotation (unreviewed entries).

Sub-pathway: chorismate from D-erythrose 4-phosphate and phosphoenolpyruvate
Step 1 of 7: 3-deoxy-7-phosphoheptulonate synthase (EC 2.5.1.54). Genes: Caci_3635 (C7QBR9), Caci_6048 (C7QGM5)
  D-erythrose 4-phosphate + phosphoenolpyruvate + H2O = 7-phospho-2-dehydro-3-deoxy-D-arabino-heptonate + phosphate [RHEA:14717]
Step 2 of 7: 3-dehydroquinate synthase (EC 4.2.3.4). Genes: aroB (Caci_2390, C7PVR6)
  7-phospho-2-dehydro-3-deoxy-D-arabino-heptonate = 3-dehydroquinate + phosphate [RHEA:21968]
Step 3 of 7: 3-dehydroquinate dehydratase (EC 4.2.1.10). Genes: aroQ (Caci_2391, C7PVR7)
  3-dehydroquinate = 3-dehydroshikimate + H2O [RHEA:21096]
Step 5 of 7: shikimate kinase (EC 2.7.1.71). Genes: aroK (Caci_2389, C7PVR5)
  shikimate + ATP = 3-phosphoshikimate + ADP + H(+) [RHEA:13121]
Step 6 of 7: 3-phosphoshikimate 1-carboxyvinyltransferase (EC 2.5.1.19). Genes: aroA (Caci_7890, C7QFD6)
  3-phosphoshikimate + phosphoenolpyruvate = 5-O-(1-carboxyvinyl)-3-phosphoshikimate + phosphate [RHEA:21256]
Step 7 of 7: chorismate synthase (EC 4.2.3.5). Genes: aroC (Caci_2388, C7PVR4)
  5-O-(1-carboxyvinyl)-3-phosphoshikimate = chorismate + phosphate [RHEA:21020]
